MapMan bin: Cell cycle organisation > cell cycle control > regulation > MuvB/DREAM regulatory complexes > E2F-DP dimer > component E2F
Species: Actinidia chinensis
Database: MapMan bin assignment (PLAZA 5.0)
Identifier: 13.1.2.1.4.1
Parent bin: Cell cycle organisation > cell cycle control > regulation > MuvB/DREAM regulatory complexes > E2F-DP dimer

Genes assigned to this bin (6):
- Actinidia07270
- Actinidia15416
- Actinidia16980
- Actinidia24238
- Actinidia24239
- Actinidia32055
